Pathway: Valine, leucine and isoleucine biosynthesis - Streptomyces huangiella
KEGG pathway shug00290
Organism: Streptomyces huangiella (Prokaryotes > Bacteria > Actinomycetota > Streptomyces)
Genes are placed on KEGG's reference pathway by orthology. The organism may not use every step.
Only part of this genome's gene assignments is listed here.
Class: Metabolism > Amino acid metabolism

## Valine/isoleucine biosynthesis, pyruvate => valine / 2-oxobutanoate => isoleucine (module M00019, complete in this genome)
(1) Pyruvate => (S)-2-Acetolactate. (S)-2-Acetolactate + CO2 <=> 2 Pyruvate (R00226, EC 2.2.1.6). Catalysed by acetolactate synthase I/II/III large subunit: ABVG11_11760; acetolactate synthase I/III small subunit: ilvN (ABVG11_11755).
(2) (S)-2-Acetolactate <=> 3-Hydroxy-3-methyl-2-oxobutanoic acid (R05071, EC 1.1.1.86). Catalysed by ketol-acid reductoisomerase: ilvC (ABVG11_11750).
(3) 3-Hydroxy-3-methyl-2-oxobutanoic acid <=> (R)-2,3-Dihydroxy-3-methylbutanoate. (R)-2,3-Dihydroxy-3-methylbutanoate + NADP+ <=> 3-Hydroxy-3-methyl-2-oxobutanoic acid + NADPH + H+ (R04440, EC 1.1.1.86). Catalysed by ketol-acid reductoisomerase: ilvC.
* Alternative to steps 2-3: (S)-2-Acetolactate => (R)-2,3-Dihydroxy-3-methylbutanoate. (R)-2,3-Dihydroxy-3-methylbutanoate + NADP+ <=> (S)-2-Acetolactate + NADPH + H+ (R04439, EC 1.1.1.86). Catalysed by ketol-acid reductoisomerase: ilvC.
(4) (R)-2,3-Dihydroxy-3-methylbutanoate => 3-Methyl-2-oxobutanoic acid. (R)-2,3-Dihydroxy-3-methylbutanoate <=> 3-Methyl-2-oxobutanoic acid + H2O (R04441, EC 4.2.1.9). Catalysed by dihydroxy-acid dehydratase: ilvD (ABVG11_16905).
(5) 3-Methyl-2-oxobutanoic acid => L-Valine. Reaction R01214.
(6) New starting compound: 2-Oxobutanoate => (S)-2-Aceto-2-hydroxybutanoate. Pyruvate + 2-Oxobutanoate <=> (S)-2-Aceto-2-hydroxybutanoate + CO2 (R08648, EC 2.2.1.6). Catalysed by acetolactate synthase I/II/III large subunit: ABVG11_11760; acetolactate synthase I/III small subunit: ilvN.
(7) (S)-2-Aceto-2-hydroxybutanoate <=> (R)-3-Hydroxy-3-methyl-2-oxopentanoate (R05069, EC 1.1.1.86). Catalysed by ketol-acid reductoisomerase: ilvC.
(8) (R)-3-Hydroxy-3-methyl-2-oxopentanoate <=> (R)-2,3-Dihydroxy-3-methylpentanoate. (R)-2,3-Dihydroxy-3-methylpentanoate + NADP+ <=> (R)-3-Hydroxy-3-methyl-2-oxopentanoate + NADPH + H+ (R05068, EC 1.1.1.86). Catalysed by ketol-acid reductoisomerase: ilvC.
(9) (R)-2,3-Dihydroxy-3-methylpentanoate => (S)-3-Methyl-2-oxopentanoic acid. (R)-2,3-Dihydroxy-3-methylpentanoate <=> (S)-3-Methyl-2-oxopentanoic acid + H2O (R05070, EC 4.2.1.9). Catalysed by dihydroxy-acid dehydratase: ilvD.
(10) (S)-3-Methyl-2-oxopentanoic acid => L-Isoleucine. Reaction R02199.

## Leucine biosynthesis, 2-oxoisovalerate => 2-oxoisocaproate (module M00432, complete in this genome)
(1) 3-Methyl-2-oxobutanoic acid + Acetyl-CoA => alpha-Isopropylmalate. alpha-Isopropylmalate + CoA <=> Acetyl-CoA + 3-Methyl-2-oxobutanoic acid + H2O (R01213, EC 2.3.3.13). Catalysed by 2-isopropylmalate synthase: cimA (ABVG11_11690), leuA (ABVG11_25420).
(2) alpha-Isopropylmalate <=> (2R,3S)-3-Isopropylmalate. alpha-Isopropylmalate <=> 2-Isopropylmaleate + H2O (R03968, EC 4.2.1.33). Catalysed by 3-isopropylmalate/(R)-2-methylmalate dehydratase large subunit: leuC (ABVG11_11575); 3-isopropylmalate/(R)-2-methylmalate dehydratase small subunit: leuD (ABVG11_11570). Then: (2R,3S)-3-Isopropylmalate <=> 2-Isopropylmaleate + H2O (R04001, EC 4.2.1.33). Catalysed by 3-isopropylmalate/(R)-2-methylmalate dehydratase large subunit: leuC; 3-isopropylmalate/(R)-2-methylmalate dehydratase small subunit: leuD.
(3) (2R,3S)-3-Isopropylmalate => 4-Methyl-2-oxopentanoate. Reaction R04426 then R01652.

## Further reactions
* (R)-2-Methylmalate => 2-Methylmaleate. (R)-2-Methylmalate <=> 2-Methylmaleate + H2O (R03896, EC 4.2.1.35). Catalysed by 3-isopropylmalate/(R)-2-methylmalate dehydratase large subunit: leuC; 3-isopropylmalate/(R)-2-methylmalate dehydratase small subunit: leuD.
* 2-Methylmaleate => D-erythro-3-Methylmalate. 2-Methylmaleate + H2O <=> D-erythro-3-Methylmalate (R03898, EC 4.2.1.35). Catalysed by 3-isopropylmalate/(R)-2-methylmalate dehydratase large subunit: leuC; 3-isopropylmalate/(R)-2-methylmalate dehydratase small subunit: leuD.
* 3-Methyl-2-oxobutanoic acid <=> L-Valine. L-Valine + Pyruvate <=> 3-Methyl-2-oxobutanoic acid + L-Alanine (R01215, EC 2.6.1.66). Catalysed by alanine-synthesizing transaminase: ABVG11_14265.

## Modules complete in this genome
* Valine/isoleucine biosynthesis, pyruvate => valine / 2-oxobutanoate => isoleucine (M00019)
* Isoleucine biosynthesis, threonine => 2-oxobutanoate => isoleucine (M00570)
* Leucine biosynthesis, 2-oxoisovalerate => 2-oxoisocaproate (M00432)
